Organism: Nicotiana tomentosiformis
Source: PlantRegMap

Genes with the motif in their promoter (219):
LOC104085108, LOC104085165, LOC104085191, LOC104085488, LOC104085519, LOC104085606, LOC104085645, LOC104085741, LOC104085763, LOC104085771, LOC104085786, LOC104085804, LOC104086183, LOC104086268, LOC104086614, LOC104086664, LOC104086729, LOC104086744, LOC104086920, LOC104087005, LOC104087643, LOC104087794, LOC104087848, LOC104087886, LOC104087938,
LOC104088057, LOC104088621, LOC104088633, LOC104088842, LOC104088945, LOC104089128, LOC104089132, LOC104089390, LOC104089407, LOC104089713, LOC104089907, LOC104090025, LOC104090139, LOC104090255, LOC104090754, LOC104090900, LOC104091130, LOC104091238, LOC104091550, LOC104091760, LOC104091801, LOC104091811, LOC104091857, LOC104091878, LOC104091967,
LOC104091978, LOC104092003, LOC104092131, LOC104092247, LOC104092436, LOC104092773, LOC104093033, LOC104093231, LOC104093307, LOC104093385, LOC104093443, LOC104093562, LOC104093889, LOC104094042, LOC104094221, LOC104094657, LOC104094837, LOC104095268, LOC104095489, LOC104095797, LOC104095846, LOC104095896, LOC104096064, LOC104096095, LOC104096236,
LOC104096632, LOC104096792, LOC104096843, LOC104096945, LOC104097345, LOC104097378, LOC104097414, LOC104097721, LOC104098844, LOC104099265, LOC104099280, LOC104099281, LOC104099435, LOC104099506, LOC104099628, LOC104099634, LOC104099763, LOC104100097, LOC104100274, LOC104100334, LOC104100349, LOC104100710, LOC104101026, LOC104101431, LOC104101686,
LOC104102064, LOC104102075, LOC104102286, LOC104102323, LOC104102425, LOC104103206, LOC104103216, LOC104103314, LOC104103642, LOC104103829, LOC104103834, LOC104103989, LOC104104016, LOC104104021, LOC104104085, LOC104104305, LOC104104525, LOC104104546, LOC104104693, LOC104105019, LOC104105113, LOC104105448, LOC104105460, LOC104105480, LOC104105734,
LOC104105746, LOC104106016, LOC104106037, LOC104106278, LOC104106388, LOC104106402, LOC104106403, LOC104106485, LOC104107013, LOC104107114, LOC104107276, LOC104107898, LOC104108608, LOC104108634, LOC104108757, LOC104109085, LOC104109260, LOC104109352, LOC104109387, LOC104109910, LOC104109939, LOC104109940, LOC104109945, LOC104110015, LOC104110358,
LOC104110378, LOC104110478, LOC104110618, LOC104110654, LOC104110734, LOC104110967, LOC104111340, LOC104111599, LOC104111753, LOC104111787, LOC104112090, LOC104112569, LOC104112714, LOC104112780, LOC104112930, LOC104112951, LOC104113142, LOC104113169, LOC104113260, LOC104113299, LOC104113352, LOC104113750, LOC104113971, LOC104114058, LOC104114994,
LOC104115103, LOC104115311, LOC104115495, LOC104115522, LOC104115922, LOC104116250, LOC104116277, LOC104116325, LOC104116378, LOC104116420, LOC104116660, LOC104117140, LOC104117264, LOC104117608, LOC104117711, LOC104117724, LOC104117774, LOC104117921, LOC104118079, LOC104118093, LOC104118186, LOC104118382, LOC104118576, LOC104118884, LOC104118902,
LOC104119625, LOC104119733, LOC104119824, LOC104120087, LOC104120184, LOC104120220, LOC104120398, LOC104120421, LOC104120474, LOC104120640, LOC104120644, LOC104120720, LOC104120859, LOC104121412, LOC104121500, LOC104121508, rpoA, TRNAD-GUC, TRNAF-GAA

Regulon: LOC104112229 targets
